Organism: Gordonia hirsuta DSM 44140 = NBRC 16056. Proteins placed by automatic annotation (unreviewed entries).

Sub-pathway: L-threonine from L-aspartate
Step 1 of 5: aspartate kinase (EC 2.7.2.4). Genes: ask (GOHSU_31_00200, L7LB65)
  L-aspartate + ATP = 4-phospho-L-aspartate + ADP [RHEA:23776]
Step 2 of 5: aspartate-semialdehyde dehydrogenase (EC 1.2.1.11). Genes: asd (GOHSU_31_00210, L7LAJ4)
  L-aspartate 4-semialdehyde + phosphate + NADP(+) = 4-phospho-L-aspartate + NADPH + H(+) [RHEA:24284]
Step 3 of 5: homoserine dehydrogenase (EC 1.1.1.3). Genes: hom (GOHSU_13_00240, L7L9S2)
  L-homoserine + NAD(+) = L-aspartate 4-semialdehyde + NADH + H(+) [RHEA:15757]
  L-homoserine + NADP(+) = L-aspartate 4-semialdehyde + NADPH + H(+) [RHEA:15761]
Step 4 of 5: homoserine kinase (EC 2.7.1.39). Genes: thrB (GOHSU_13_00260, L7L790)
  L-homoserine + ATP = O-phospho-L-homoserine + ADP + H(+) [RHEA:13985]
Step 5 of 5: threonine synthase (EC 4.2.3.1). Genes: thrC (GOHSU_13_00250, L7L9T5)
  O-phospho-L-homoserine + H2O = L-threonine + phosphate [RHEA:10840]

Pathway: L-threonine biosynthesis (amino-acid biosynthesis) in Gordonia hirsuta DSM 44140 = NBRC 16056.
